alpha-Linolenic acid metabolism - Candidatus Fluviicola riflensis
KEGG pathway flu00592
Organism: Candidatus Fluviicola riflensis (Prokaryotes > Bacteria > Bacteroidota > Fluviicola)
The steps and any description are KEGG's general ones. This genome's genes are matched to them by orthology.
Class: Metabolism > Lipid metabolism

[Reactions]
  3-Oxo-OPC8-CoA => OPC6-CoA. OPC6-CoA + Acetyl-CoA <=> CoA + 3-Oxo-OPC8-CoA (R07891, EC 2.3.1.16). Catalysed by acetyl-CoA acyltransferase: CHH17_03080.
  3-Oxo-OPC6-CoA => OPC4-CoA. OPC4-CoA + Acetyl-CoA <=> CoA + 3-Oxo-OPC6-CoA (R07895, EC 2.3.1.16). Catalysed by acetyl-CoA acyltransferase: CHH17_03080.
  3-Oxo-OPC4-CoA => (+)-7-Isojasmonic acid CoA. (+)-7-Isojasmonic acid CoA + Acetyl-CoA <=> CoA + 3-Oxo-OPC4-CoA (R07899, EC 2.3.1.16). Catalysed by acetyl-CoA acyltransferase: CHH17_03080.
